Organism: Caenorhabditis remanei. Proteins placed by automatic annotation (unreviewed entries).

Sub-pathway: protein N(6)-(lipoyl)lysine from octanoyl-[acyl-carrier-protein]
Step 2 of 2: lipoyl synthase (EC 2.8.1.8). Genes: CRE_25164 (E3LTA5), CRE_30344 (E3NVT2)
  [[Fe-S] cluster scaffold protein carrying a second [4Fe-4S](2+) cluster] + N(6)-octanoyl-L-lysyl-[protein] + 2 oxidized [2Fe-2S]-[ferredoxin] + 2 S-adenosyl-L-methionine + 4 H(+) = [[Fe-S] cluster scaffold protein] + N(6)-[(R)-dihydrolipoyl]-L-lysyl-[protein] + 4 Fe(3+) + 2 hydrogen sulfide + 2 5'-deoxyadenosine + 2 L-methionine + 2 reduced [2Fe-2S]-[ferredoxin] [RHEA:16585]

Not placed at a step:
Other members. Genes: Cre-lpl-1 (CRE_14121, E3MRC5), CRE_04408 (E3NMD0)

Pathway: protein lipoylation via endogenous pathway (protein modification) in Caenorhabditis remanei.
